Urea degradation in Micrococcus terreus

Class: Nitrogen metabolism. Proteins placed by automatic annotation (unreviewed entries).

Sub-pathway: CO(2) and NH(3) from urea (urease route)
Step 1 of 1: urease (EC 3.5.1.5). Genes: ureC (SAMN04487966_1225, A0A1I7MTA0)
  urea + 2 H2O + H(+) = hydrogencarbonate + 2 NH4(+) [RHEA:20557]
